A KEGG organism pathway
Organism: Ursus maritimus (polar bear) (Eukaryotes > Animals > Mammals > Carnivora)
Genes are placed on KEGG's reference pathway by orthology. The organism may not use every step.

[Interactions and regulation (reference wiring, genes placed by orthology)]
  PRNP changes state to PRNP.
  PRNP binds NCAM1/NCAM2 and LAMC1.
  PRNP activates STIP1 and FYN.
  PRNP indirectly activates SOD1.
  PRNP indirectly inhibits BAX.
  STIP1 activates 3',5'-Cyclic AMP.
  3',5'-Cyclic AMP activates PRKACB/PRKACA.
  PRNP binds HSPA5.
  Calcium cation activates PPP3CB group (PPP3CB, PPP3CC, PPP3CA, PPP3R1, PPP3R2).
  PPP3CB group activates BAD by dephosphorylation.
  PRNP inhibits HSPA5.
  PRNP indirectly activates RYR1/RYR2/RYR3 and ITPR1/ITPR2/ITPR3.
  HSPA5 inhibits EIF2AK3.
  EIF2AK3 activates EIF2S1.
  EIF2S1 activates ATF4.
  ATF4 induces expression of DDIT3.
  103662441 [CASP12] activates CASP3.
  PRNP inhibits CACNA1B group (CACNA1B, CACNA1C, CACNA1D, CACNA1F, CACNA1S).
  PRNP inhibits the complex of PSMA6 group (PSMA6, PSMA2, PSMA4, PSMA7, PSMA8, PSMA5, PSMA1, PSMA3, PSMB6, PSMB7, PSMB3, PSMB2, PSMB5, PSMB1, PSMB4, 103679757 [PSMB1]) + PSMC2 group (PSMC2, PSMC1, PSMC4, PSMC6, PSMC3, PSMC5, PSMD2, PSMD1, PSMD3, PSMD9, PSMD12, PSMD11, PSMD6, PSMD7, PSMD13, PSMD4, PSMD14, PSMD8, SEM1, 103668940 [PSMD6], 121106099 [PSMD6], 103657400 [SHFM1]).
  APAF1 activates CASP9.
  CASP9 activates CASP3.
  103658902 [CYC]/103662923 [CYC]/121104237 [CYC] activates CASP9.
  PRNP changes state to PRNP.
  PRNP changes state to PRNP.
  PRNP indirectly activates NOTCH1.
  PRNP activates CAV1/CAV2/CAV3.
  CAV1/CAV2/CAV3 activates FYN.
  FYN activates PIK3CD group (PIK3CD, PIK3CA, PIK3CB, PIK3R1, PIK3R3, PIK3R2).
  PIK3CD group activates PRKCD.
  PRKCD activates the complex of CYBB + 103673846 [CYBA] + NCF1 + NCF2 + RAC1/RAC2 + NCF4.
  The complex of CYBB + 103673846 [CYBA] + NCF1 + NCF2 + RAC1/RAC2 + NCF4 activates MAPK3/MAPK1.
  The complex of CYBB + 103673846 [CYBA] + NCF1 + NCF2 + RAC1/RAC2 + NCF4 activates Hydrogen peroxide/Superoxide.
  MAPK3/MAPK1 activates CREB1 group (CREB1, ATF2, ATF4, CREB3, CREB3L4, CREB3L2, CREB3L1, CREB3L3, ATF6B, 103658932 [CREB5]).
  CREB1 group induces expression of EGR1.
  EGR1 induces expression of CCL5.
  PRNP activates GSK3B and CSNK2A2/CSNK2A1/CSNK2B.
  CSNK2A2/CSNK2A1/CSNK2B inhibits KIF5B group (KIF5B, KIF5A, KIF5C, KLC3, KLC4, KLC1, KLC2) by phosphorylation.
  GSK3B inhibits KIF5B group by phosphorylation.

[Genes]
  ATP5F1B (103656310): ATP synthase subunit beta, mitochondrial [K02133; EC 7.1.2.2]
  103656462: cytochrome c oxidase subunit 7b [K02271]
  COXFA4L2 (103656470): NADH dehydrogenase [ubiquinone] 1 alpha subcomplex subunit 4-like 2 [K03948]
  KIF5B (103656532): kinesin-1 heavy chain [K10396; EC 5.6.1.3]
  DDIT3 (103656598): DNA damage-inducible transcript 3 protein [K04452]
  KIF5A (103656636): kinesin heavy chain [K10396; EC 5.6.1.3]
  103656658: ubiquinol-cytochrome c reductase cytochrome c1 subunit [K00413]
  SLC25A31 (103656991): ADP/ATP translocase 4 [K05863]
  103657024: NADH dehydrogenase (ubiquinone) 1 alpha subcomplex subunit 1 [K03945]
  BAX (103657107): apoptosis regulator BAX isoform X1 [K02159]
  KLC3 (103657183): kinesin light chain 3 isoform X1 [K10407]
  GRIN2D (103657232): glutamate receptor ionotropic, NMDA 2D [K05212]
  103657400: 26S proteasome complex subunit SEM1-like [K10881]
  103657485: cytochrome c oxidase subunit 7a [K02270]
  103657723: tubulin alpha [K07374]
  CACNA1S (103657769): voltage-dependent L-type calcium channel subunit alpha-1S [K04857]
  MAPK3 (103657827): mitogen-activated protein kinase 3 isoform X1 [K04371; EC 2.7.11.24]
  103657893: cytochrome c oxidase subunit 6a [K02266]
  NDUFC1 (103657962): NADH dehydrogenase [ubiquinone] 1 subunit C1, mitochondrial [K03967]
  HSPA6 (103658293): LOW QUALITY PROTEIN: heat shock 70 kDa protein 6 [K03283]
  PSMC2 (103658639): 26S proteasome regulatory subunit 7 [K03061]
  SEM1 (103658750): 26S proteasome complex subunit SEM1 [K10881]
  103658816: cytochrome c oxidase subunit 7c [K02272]
  COXFA4 (103658820): cytochrome c oxidase subunit NDUFA4 [K03948]
  IL6 (103658871): interleukin-6 [K05405]
  103658902: cytochrome c [K08738]
  103658932: cyclic AMP-responsive element-binding protein 5 [K09047]
  103659249: ubiquinol-cytochrome c reductase subunit 9 [K00419]
  PSMD14 (103659502): 26S proteasome non-ATPase regulatory subunit 14 [K03030]
  103659515: NADH dehydrogenase (ubiquinone) Fe-S protein 6 [K03939]
  ATF2 (103659593): cyclic AMP-dependent transcription factor ATF-2 isoform X1 [K04450]
  NDUFB3 (103659737): NADH dehydrogenase [ubiquinone] 1 beta subcomplex subunit 3 [K03959]
  NDUFS1 (103659788): NADH-ubiquinone oxidoreductase 75 kDa subunit, mitochondrial [K03934; EC 7.1.1.2]
  CREB1 (103659802): cyclic AMP-responsive element-binding protein 1 isoform X1 [K05870]
  KIF5C (103659841): kinesin heavy chain [K10396; EC 5.6.1.3]
  ATP5MC3 (103659901): ATP synthase F(0) complex subunit C3, mitochondrial [K02128]
  NDUFA12 (103660109): NADH dehydrogenase [ubiquinone] 1 alpha subcomplex subunit 12 [K11352]
  APAF1 (103660136): LOW QUALITY PROTEIN: apoptotic protease-activating factor 1 [K02084]
  PSMA4 (103660313): proteasome subunit alpha type-4 isoform X1 [K02728; EC 3.4.25.1]
  PSMB6 (103660341): proteasome subunit beta type-6 [K02738; EC 3.4.25.1]
  PSMA7 (103660584): proteasome subunit alpha type-7 [K02731; EC 3.4.25.1]
  ATP5MC1 (103660617): ATP synthase F(0) complex subunit C1, mitochondrial isoform X1 [K02128]
  PSMB1 (103660779): proteasome subunit beta type-1 [K02732; EC 3.4.25.1]
  PSMD8 (103661007): 26S proteasome non-ATPase regulatory subunit 8 [K03031]
  PSMC4 (103661036): 26S proteasome regulatory subunit 6B [K03063]
  RYR1 (103661069): LOW QUALITY PROTEIN: ryanodine receptor 1 [K04961]
  PSMD9 (103661161): 26S proteasome non-ATPase regulatory subunit 9 [K06693]
  103661190: NADH dehydrogenase (ubiquinone) 1 alpha subcomplex subunit 4 [K03948]
  PSMB3 (103661230): proteasome subunit beta type-3 [K02735; EC 3.4.25.1]
  103661483: ubiquinol-cytochrome c reductase subunit 7 [K00417]
  103661502: cytochrome c oxidase subunit 6c [K02268]
  NDUFB9 (103661621): NADH dehydrogenase [ubiquinone] 1 beta subcomplex subunit 9 [K03965]
  RYR2 (103662005): ryanodine receptor 2 [K04962]
  PSMD3 (103662209): 26S proteasome non-ATPase regulatory subunit 3 [K03033]
  HSPA8 (103662283): heat shock cognate 71 kDa protein [K03283]
  NDUFV2 (103662415): NADH dehydrogenase [ubiquinone] flavoprotein 2, mitochondrial isoform X1 [K03943; EC 7.1.1.2]
  103662441: LOW QUALITY PROTEIN: caspase-12 [K04741; EC 3.4.22.-]
  NCAM1 (103662527): neural cell adhesion molecule 1 [K06491]
  PSMD1 (103662680): 26S proteasome non-ATPase regulatory subunit 1 isoform X1 [K03032]
  103662744: tubulin alpha [K07374]
  NDUFA10 (103662822): NADH dehydrogenase [ubiquinone] 1 alpha subcomplex subunit 10, mitochondrial isoform X1 [K03954]
  103662923: cytochrome c [K08738]
  PRKACB (103662972): cAMP-dependent protein kinase catalytic subunit beta isoform X1 [K04345; EC 2.7.11.11]
  PIK3R1 (103663617): phosphatidylinositol 3-kinase regulatory subunit alpha isoform X3 [K02649]
  NDUFA2 (103663752): NADH dehydrogenase [ubiquinone] 1 alpha subcomplex subunit 2 [K03946]
  EGR1 (103663781): early growth response protein 1 [K09203]
  103663786: ubiquinol-cytochrome c reductase subunit 6 [K00416]
  ATP5F1A (103663788): ATP synthase subunit alpha, mitochondrial [K02132]
  VDAC1 (103663818): voltage-dependent anion-selective channel protein 1 [K05862]
  103663827: ubiquinol-cytochrome c reductase subunit 8 [K00418]
  KLC4 (103664073): kinesin light chain 4 isoform X1 [K10407]
  NDUFS4 (103664628): NADH dehydrogenase [ubiquinone] iron-sulfur protein 4, mitochondrial [K03937]
  C6 (103664673): complement component C6 [K03995]
  C7 (103664674): complement component C7 [K03996]
  C9 (103664686): complement component C9 [K04000]
  PSMA8 (103664901): proteasome subunit alpha-type 8 [K02731; EC 3.4.25.1]
  TUBB2A (103664961): tubulin beta-2A chain isoform X1 [K07375]
  TUBB (103665004): tubulin beta chain [K07375]
  ITPR2 (103665275): inositol 1,4,5-trisphosphate receptor type 2 [K04959]
  MAPK14 (103665451): mitogen-activated protein kinase 14 isoform X1 [K04441; EC 2.7.11.24]
  MAPK13 (103665538): mitogen-activated protein kinase 13 [K04441; EC 2.7.11.24]
  ITPR3 (103665553): inositol 1,4,5-trisphosphate receptor type 3 [K04960]
  PSMC5 (103665634): 26S proteasome regulatory subunit 8 isoform X1 [K03066]
  PSMD12 (103665659): 26S proteasome non-ATPase regulatory subunit 12 isoform X1 [K03035]
  ATP5PD (103665721): ATP synthase subunit d, mitochondrial [K02138]
  GRIN2C (103665926): glutamate receptor ionotropic, NMDA 2C [K05211]
  PSMA6 (103666073): proteasome subunit alpha type-6 isoform X1 [K02730; EC 3.4.25.1]
  SLC25A6 (103666331): ADP/ATP translocase 3 [K05863]
  NDUFS5 (103666354): NADH dehydrogenase [ubiquinone] iron-sulfur protein 5 [K03938]
  PSMB2 (103666399): proteasome subunit beta type-2 isoform X2 [K02734; EC 3.4.25.1]
  103666575: complement C1q subcomponent subunit A-like [K03986]
  SDHB (103666614): succinate dehydrogenase [ubiquinone] iron-sulfur subunit, mitochondrial [K00235; EC 1.3.5.1]
  CASP9 (103666628): caspase-9 isoform X2 [K04399; EC 3.4.22.62]
  PIK3CD (103666874): phosphatidylinositol 4,5-bisphosphate 3-kinase catalytic subunit delta isoform [K00922; EC 2.7.1.153]
  NDUFB6 (103667024): NADH dehydrogenase [ubiquinone] 1 beta subcomplex subunit 6 [K03962]
  CREB3 (103667087): cyclic AMP-responsive element-binding protein 3 [K09048]
  CCL5 (103667294): C-C motif chemokine 5 [K12499]
  PSMD11 (103667431): 26S proteasome non-ATPase regulatory subunit 11 isoform X1 [K03036]
  PSMB4 (103667513): proteasome subunit beta type-4 [K02736; EC 3.4.25.1]
  PSMD4 (103667517): 26S proteasome non-ATPase regulatory subunit 4 isoform X1 [K03029]
  CACNA1F (103667625): voltage-dependent L-type calcium channel subunit alpha-1F isoform X1 [K04853]
  PPP3CB (103667825): serine/threonine-protein phosphatase 2B catalytic subunit beta isoform isoform X1 [K04348; EC 3.1.3.16]
  VDAC2 (103667846): voltage-dependent anion-selective channel protein 2 [K15040]
  MAPK8 (103667893): mitogen-activated protein kinase 8 isoform X1 [K04440; EC 2.7.11.24]
  MCU (103668021): calcium uniporter protein, mitochondrial isoform X1 [K20858]
  PPIF (103668033): peptidyl-prolyl cis-trans isomerase F, mitochondrial isoform X1 [K09565; EC 5.2.1.8]
  103668219: NADH dehydrogenase (ubiquinone) 1 alpha subcomplex subunit 12 [K11352]
  103668224: NADH dehydrogenase (ubiquinone) 1 alpha subcomplex subunit 1 [K03945]
  CYBB (103668228): cytochrome b-245 heavy chain [K21421; EC 1.-.-.-]
  CREB3L4 (103668409): cyclic AMP-responsive element-binding protein 3-like protein 4 isoform X1 [K09048]
  GRIN2A (103668590): glutamate receptor ionotropic, NMDA 2A [K05209]
  NDUFB10 (103668772): NADH dehydrogenase [ubiquinone] 1 beta subcomplex subunit 10 [K03966]
  103668880: cytochrome b-c1 complex subunit 2, mitochondrial isoform X1 [K00415]
  NDUFAB1 (103668899): acyl carrier protein, mitochondrial [K03955]
  103668940: 26S proteasome regulatory subunit N7 [K03037]
  NDUFB2 (103669030): NADH dehydrogenase [ubiquinone] 1 beta subcomplex subunit 2, mitochondrial [K03958]
  CREB3L2 (103669052): cyclic AMP-responsive element-binding protein 3-like protein 2 isoform X1 [K09048]
  103669231: tubulin alpha [K07374]
  103669237: tubulin alpha [K07374]
  MAPK1 (103669286): mitogen-activated protein kinase 1 [K04371; EC 2.7.11.24]
  CAV3 (103669585): caveolin-3 [K12959]
  ITPR1 (103669597): inositol 1,4,5-trisphosphate receptor type 1 [K04958]
  NDUFB11 (103669950): NADH dehydrogenase [ubiquinone] 1 beta subcomplex subunit 11, mitochondrial isoform X2 [K11351]
  RAC1 (103670095): ras-related C3 botulinum toxin substrate 1 [K04392]
  NCF1 (103670166): neutrophil cytosol factor 1 isoform X1 [K08011]
  HSPA5 (103670323): endoplasmic reticulum chaperone BiP [K09490; EC 5.6.1.10]
  PSMC1 (103670329): 26S proteasome regulatory subunit 4 [K03062]
  PSMB7 (103670332): proteasome subunit beta type-7 [K02739; EC 3.4.25.1]
  NDUFA8 (103670360): NADH dehydrogenase [ubiquinone] 1 alpha subcomplex subunit 8 [K03952]
  C5 (103670372): complement C5 [K03994]
  C8B (103670671): complement component C8 beta chain [K03998]
  C8A (103670672): complement component C8 alpha chain [K03997]
  103670755: ubiquinol-cytochrome c reductase subunit 6 [K00416]
  PIK3R3 (103670766): phosphatidylinositol 3-kinase regulatory subunit gamma [K02649]
  ATP5F1E (103670961): ATP synthase subunit epsilon, mitochondrial [K02135]
  TUBB1 (103670962): tubulin beta-1 chain isoform X1 [K07375]
  PSMD13 (103671026): 26S proteasome non-ATPase regulatory subunit 13 isoform X1 [K03039]
  103671191: cytochrome c oxidase subunit 5b [K02265]
  PPP3R1 (103671340): calcineurin subunit B type 1 [K06268]
  IL1B (103671495): interleukin-1 beta isoform X2 [K04519]
  103671508: NADH dehydrogenase (ubiquinone) 1 alpha subcomplex subunit 1 [K03945]
  COX7A2L (103671542): cytochrome c oxidase subunit 7a [K02270]
  EIF2AK3 (103671855): eukaryotic translation initiation factor 2-alpha kinase 3 [K08860; EC 2.7.11.1]
  IL1A (103671864): interleukin-1 alpha [K04383]
  EIF2S1 (103671936): eukaryotic translation initiation factor 2 subunit 1 [K03237]
  SDHC (103672010): succinate dehydrogenase cytochrome b560 subunit, mitochondrial [K00236]
  NDUFS2 (103672016): NADH dehydrogenase [ubiquinone] iron-sulfur protein 2, mitochondrial isoform X1 [K03935; EC 7.1.1.2]
  103672146: cytochrome c oxidase subunit 7c [K02272]
  NDUFS3 (103672304): NADH dehydrogenase [ubiquinone] iron-sulfur protein 3, mitochondrial [K03936; EC 7.1.1.2]
  PSMC3 (103672308): 26S proteasome regulatory subunit 6A isoform X1 [K03065]
  CREB3L1 (103672393): cyclic AMP-responsive element-binding protein 3-like protein 1 [K09048]
  NCF2 (103672508): neutrophil cytosol factor 2 [K08010]
  LAMC1 (103672511): laminin subunit gamma-1 [K05635]
  103672701: cytochrome c oxidase subunit 7b [K02271]
  NDUFA3 (103672884): NADH dehydrogenase [ubiquinone] 1 alpha subcomplex subunit 3 [K03947]
  PSMC6 (103672921): 26S proteasome regulatory subunit 10B isoform X1 [K03064]
  ATP5PF (103673070): ATP synthase-coupling factor 6, mitochondrial [K02131]
  SOD1 (103673102): superoxide dismutase [Cu-Zn] [K04565; EC 1.15.1.1]
  ATP5PO (103673122): ATP synthase subunit O, mitochondrial [K02137]
  103673149: cytochrome c oxidase subunit 6a [K02266]
  NCAM2 (103673187): neural cell adhesion molecule 2 [K06491]
  PPP3CC (103673318): serine/threonine-protein phosphatase 2B catalytic subunit gamma isoform isoform X1 [K04348; EC 3.1.3.16]
  TUBB6 (103673361): tubulin beta-6 chain [K07375]
  PSMA3 (103673363): proteasome subunit alpha type-3 [K02727; EC 3.4.25.1]
  RYR3 (103673560): LOW QUALITY PROTEIN: ryanodine receptor 3 [K04963]
  PSMD7 (103673708): 26S proteasome non-ATPase regulatory subunit 7 [K03038]
  CSNK2A2 (103673753): casein kinase II subunit alpha' [K03097; EC 2.7.11.1]
  NDUFB1 (103673805): NADH dehydrogenase [ubiquinone] 1 beta subcomplex subunit 1 [K03957]
  103673823: cytochrome b-c1 complex subunit Rieske, mitochondrial [K00411; EC 7.1.1.8]
  103673835: cytochrome c oxidase subunit 4 [K02263]
  103673846: cytochrome b-245 light chain [K08009]
  103673863: tubulin beta [K07375]
  MAPK11 (103674004): mitogen-activated protein kinase 11 [K04441; EC 2.7.11.24]
  NDUFA6 (103674068): NADH dehydrogenase [ubiquinone] 1 alpha subcomplex subunit 6 [K03950]
  MAPK12 (103674115): mitogen-activated protein kinase 12 [K04441; EC 2.7.11.24]
  PSMD6 (103674226): 26S proteasome non-ATPase regulatory subunit 6 [K03037]
  103674244: ubiquinol-cytochrome c reductase subunit 7 [K00417]
  103674346: cytochrome c oxidase subunit 4 [K02263]
  CSNK2A1 (103674361): casein kinase II subunit alpha [K03097; EC 2.7.11.1]
  PRNP (103674536): major prion protein [K05634]
  PSMA2 (103674585): proteasome subunit alpha type-2 [K02726; EC 3.4.25.1]
  CACNA1D (103674739): voltage-dependent L-type calcium channel subunit alpha-1D isoform X1 [K04851]
  PRKCD (103674744): protein kinase C delta type isoform X1 [K06068; EC 2.7.11.13]
  103674845: cytochrome b-c1 complex subunit 1, mitochondrial isoform X1 [K00414]
  NDUFA13 (103674915): NADH dehydrogenase [ubiquinone] 1 alpha subcomplex subunit 13 [K11353]
  PSMA5 (103674995): proteasome subunit alpha type-5 [K02729; EC 3.4.25.1]
  ATP5PB (103675040): ATP synthase F(0) complex subunit B1, mitochondrial [K02127]
  PIK3R2 (103675162): phosphatidylinositol 3-kinase regulatory subunit beta [K02649]
  C8G (103675247): complement component C8 gamma chain [K03999]
  TUBB4B (103675253): tubulin beta-4B chain [K07375]
  NOTCH1 (103675283): neurogenic locus notch homolog protein 1 [K02599]
  GRIN1 (103675310): glutamate receptor ionotropic, NMDA 1 isoform X1 [K05208]
  CACNA1B (103675324): voltage-dependent N-type calcium channel subunit alpha-1B isoform X1 [K04849]
  TUBA1B (103675456): tubulin alpha-1B chain [K07374]
  103675457: tubulin alpha [K07374]
  103675459: tubulin alpha [K07374]
  ATP5MC2 (103675541): ATP synthase F(0) complex subunit C2, mitochondrial isoform X1 [K02128]
  TUBA8 (103675693): tubulin alpha-8 chain isoform X1 [K07374]
  CACNA1C (103675706): voltage-dependent L-type calcium channel subunit alpha-1C isoform X1 [K04850]
  NDUFA9 (103675753): NADH dehydrogenase [ubiquinone] 1 alpha subcomplex subunit 9, mitochondrial isoform X1 [K03953]
  103675819: cytochrome c oxidase subunit 7b [K02271]
  103675859: cytochrome c oxidase subunit 6b [K02267]
  PSMD2 (103676082): 26S proteasome non-ATPase regulatory subunit 2 [K03028]
  NDUFB5 (103676116): NADH dehydrogenase [ubiquinone] 1 beta subcomplex subunit 5, mitochondrial isoform X2 [K03961]
  PIK3CA (103676125): phosphatidylinositol 4,5-bisphosphate 3-kinase catalytic subunit alpha isoform [K00922; EC 2.7.1.153]
  103676131: NADH dehydrogenase (ubiquinone) 1 alpha subcomplex subunit 4 [K03948]
  ATP5F1C (103676258): ATP synthase subunit gamma, mitochondrial isoform X2 [K02136]
  TUBAL3 (103676280): tubulin alpha chain-like 3 [K07374]
  ATF4 (103676372): cyclic AMP-dependent transcription factor ATF-4 [K04374]
  RAC2 (103676407): ras-related C3 botulinum toxin substrate 2 isoform X1 [K07860]
  NCF4 (103676418): neutrophil cytosol factor 4 [K08012]
  CAV1 (103676584): caveolin-1 isoform X1 [K06278]
  NDUFA5 (103676612): NADH dehydrogenase [ubiquinone] 1 alpha subcomplex subunit 5 [K03949]
  CAV2 (103676671): caveolin-2 [K12958]
  KLC1 (103676885): kinesin light chain 1 isoform X1 [K10407]
  MAPK10 (103676947): mitogen-activated protein kinase 10 isoform X1 [K04440; EC 2.7.11.24]
  FYN (103676988): tyrosine-protein kinase Fyn isoform X1 [K05703; EC 2.7.10.2]
  VDAC3 (103677056): voltage-dependent anion-selective channel protein 3 [K15041]
  NDUFB8 (103677527): NADH dehydrogenase [ubiquinone] 1 beta subcomplex subunit 8, mitochondrial [K03964]
  SLC25A5 (103677737): ADP/ATP translocase 2 [K05863]
  NDUFA1 (103677743): NADH dehydrogenase [ubiquinone] 1 alpha subcomplex subunit 1 [K03945]
  GRIN2B (103677769): glutamate receptor ionotropic, NMDA 2B [K05210]
  PPP3CA (103677943): serine/threonine-protein phosphatase 2B catalytic subunit alpha isoform isoform X1 [K04348; EC 3.1.3.16]
  NDUFC2 (103678138): NADH dehydrogenase [ubiquinone] 1 subunit C2 [K03968]
  103678327: cytochrome c oxidase subunit 6a [K02266]
  PPP3R2 (103678534): calcineurin subunit B type 2 [K06268]
  PIK3CB (103678592): phosphatidylinositol 4,5-bisphosphate 3-kinase catalytic subunit beta isoform isoform X1 [K00922; EC 2.7.1.153]
  GRIN3A (103678631): glutamate receptor ionotropic, NMDA 3A [K05213]
  NDUFB4 (103678783): NADH dehydrogenase [ubiquinone] 1 beta subcomplex subunit 4 [K03960]
  GSK3B (103678785): glycogen synthase kinase-3 beta isoform X2 [K03083; EC 2.7.11.26]
  103679121: cytochrome c oxidase subunit 5a [K02264]
  NDUFS6 (103679235): NADH dehydrogenase [ubiquinone] iron-sulfur protein 6, mitochondrial isoform X1 [K03939]
  SDHA (103679246): succinate dehydrogenase [ubiquinone] flavoprotein subunit, mitochondrial isoform X1 [K00234; EC 1.3.5.1]
  103679251: NADH dehydrogenase (ubiquinone) 1 alpha subcomplex subunit 3 [K03947]
  103679417: cytochrome c oxidase subunit 8 [K02273]
  BAD (103679423): bcl2-associated agonist of cell death [K02158]
  KLC2 (103679486): kinesin light chain 2 [K10407]
  NDUFV1 (103679522): NADH dehydrogenase [ubiquinone] flavoprotein 1, mitochondrial [K03942; EC 7.1.1.2]
  STIP1 (103679545): stress-induced-phosphoprotein 1 [K09553]
  NDUFS8 (103679622): NADH dehydrogenase [ubiquinone] iron-sulfur protein 8, mitochondrial isoform X1 [K03941; EC 7.1.1.2]
  103679714: cytochrome c oxidase subunit 5b [K02265]
  103679757: proteasome subunit beta type-1-like [K02732; EC 3.4.25.1]
  MAPK9 (103679990): mitogen-activated protein kinase 9 isoform X1 [K04440; EC 2.7.11.24]
  103680303: cytochrome c oxidase subunit 6b [K02267]
  NDUFV3 (103680708): NADH dehydrogenase [ubiquinone] flavoprotein 3, mitochondrial isoform X1 [K03944]
  CASP3 (103680991): caspase-3 isoform X1 [K02187; EC 3.4.22.56]
  SLC25A4 (103681007): ADP/ATP translocase 1 [K05863]
  PSMB5 (103681035): proteasome subunit beta type-5 [K02737; EC 3.4.25.1]
  ATP5F1D (103681631): ATP synthase subunit delta, mitochondrial [K02134]
  NDUFS7 (103681635): NADH dehydrogenase [ubiquinone] iron-sulfur protein 7, mitochondrial isoform X1 [K03940; EC 7.1.1.2]
  103681641: ubiquinol-cytochrome c reductase subunit 10 [K00420]
  CREB3L3 (103681679): cyclic AMP-responsive element-binding protein 3-like protein 3 [K09048]
  NDUFA11 (103681700): NADH dehydrogenase [ubiquinone] 1 alpha subcomplex subunit 11 [K03956]
  TUBB4A (103681710): tubulin beta-4A chain [K07375]
  NDUFA7 (103681725): NADH dehydrogenase [ubiquinone] 1 alpha subcomplex subunit 7 [K03951]
  GRIN3B (103681771): glutamate receptor ionotropic, NMDA 3B [K05214]
  NDUFB7 (103682114): NADH dehydrogenase [ubiquinone] 1 beta subcomplex subunit 7 [K03963]
  PRKACA (103682183): cAMP-dependent protein kinase catalytic subunit alpha [K04345; EC 2.7.11.11]
  ATF6B (103682282): cyclic AMP-dependent transcription factor ATF-6 beta isoform X1 [K09049]
  103682293: LOW QUALITY PROTEIN: heat shock 70 kDa protein 1 [K03283]
  103682294: LOW QUALITY PROTEIN: heat shock 70 kDa protein 1-like [K03283]
  103682295: heat shock 70 kDa protein 1-like [K03283]
  CSNK2B (103682308): casein kinase II subunit beta [K03115]
  TNF (103682322): tumor necrosis factor [K03156]
  PSMA1 (103682383): proteasome subunit alpha type-1 isoform X1 [K02725; EC 3.4.25.1]
  103682512: cytochrome c oxidase subunit 6b [K02267]
  103682538: cytochrome c oxidase subunit 7a [K02270]
  121102487: NADH dehydrogenase (ubiquinone) 1 alpha subcomplex subunit 1 [K03945]
  121104237: cytochrome c [K08738]
  121106055: heat shock 70 kDa protein 1 isoform X1 [K03283]
  121106099: 26S proteasome regulatory subunit N7 [K03037]
  ND1 (804861): NADH dehydrogenase subunit 1 [K03878; EC 7.1.1.2]
  ND2 (804862): NADH dehydrogenase subunit 2 [K03879; EC 7.1.1.2]
  ND3 (804863): NADH dehydrogenase subunit 3 [K03880; EC 7.1.1.2]
  COX1 (804864): cytochrome c oxidase subunit I [K02256; EC 7.1.1.9]
  ATP6 (804865): ATP synthase F0 subunit 6 [K02126]
  ATP8 (804866): ATP synthase F0 subunit 8 [K02125]
  ND4 (804867): NADH dehydrogenase subunit 4 [K03881; EC 7.1.1.2]
  ND4L (804868): NADH dehydrogenase subunit 4L [K03882; EC 7.1.1.2]
  COX3 (804869): cytochrome c oxidase subunit III [K02262]
  COX2 (804870): cytochrome c oxidase subunit II [K02261]
  CYTB (804871): cytochrome b [K00412]
  ND6 (804872): NADH dehydrogenase subunit 6 [K03884; EC 7.1.1.2]
  ND5 (804873): NADH dehydrogenase subunit 5 [K03883; EC 7.1.1.2]

[Compounds on the reference map, across all species]
Hydrogen peroxide; Calcium cation; 3',5'-Cyclic AMP; Superoxide; Corticosterone

This pathway is Prion disease - Ursus maritimus (polar bear).
KEGG pathway umr05020
Class: Human Diseases > Neurodegenerative disease

Prion diseases, also termed transmissible spongiform encephalopathies (TSEs), are a group of fatal neurodegenerative diseases that affect humans and a number of other animal species. The etiology of these diseases is thought to be associated with the conversion of a normal protein, PrPC, into an infectious, pathogenic form, PrPSc. The conversion is induced by prion infections (for example, variant Creutzfeldt-Jakob disease (vCJD), iatrogenic CJD, Kuru), mutations (familial CJD, Gerstmann-Straussler-Scheinker syndrome, fatal familial insomnia (FFI)) or unknown factors (sporadic CJD (sCJD)), and is thought to occur after PrPC has reached the plasma membrane or is re-internalized for degradation. The PrPSc form shows greater protease resistance than PrPC and accumulates in affected individuals, often in the form of extracellular plaques. Pathways that may lead to neuronal death comprise oxidative stress, regulated activation of complement, ubiquitin-proteasome and endosomal-lysosomal systems, synaptic alterations and dendritic atrophy, corticosteroid response, and endoplasmic reticulum stress. In addition, the conformational transition could lead to the lost of a beneficial activity of the natively folded protein, PrPC.

[Diseases]
  Prion disease (H00061)

[Related pathways]
  Oxidative phosphorylation; Proteasome; Calcium signaling pathway; Autophagy - animal; Protein processing in endoplasmic reticulum; Lysosome; Endocytosis; Apoptosis; Notch signaling pathway; Complement and coagulation cascades; TNF signaling pathway
